sucrose degradation II (sucrose synthase) in Chlorella ohadii
Subsystem of Chlorella Ohadii GEM (fayazsoleymani/c_ohadii_GEM), a genome-scale metabolic model of Chlorella ohadii. It holds 4 reactions and 8 genes.

reaction | equation | compartment | EC | gene rule | PMID
glucose-6-phosphate isomerase;phosphoglucose isomerase;phosphohexose isomerase;glucose 6-phosphate isomerase;Glucose-6-phosphate isomerase | D-glucopyranose-6-phosphate => beta-D-fructofuranose 6-phosphate | cytoplasm | 5.3.1.9 | KAI7835527.1 and KAI7837397.1 | -
phosphoglucomutase;alpha-phosphoglucomutase | D-glucopyranose-6-phosphate => alpha-D-glucopyranose 1-phosphate | cytoplasm | 5.4.2.2 | KAI7841900.1 and KAI7844144.1 | -
UDP-glucose pyrophosphorylase;UTPmdashglucose-1-phosphate uridylyltransferase;UTP-glucose-1-phosphate uridylyltransferase;UTP:glucose-1-phosphate uridylyltransferase;UDP-D-glucose pyrophosphorylase;UTP--glucose-1-phosphate uridylyltransferase;UDP-galactose/glucose pyrophosphorylase | alpha-D-glucopyranose 1-phosphate + UTP + H+ => UDP-alpha-D-glucose + diphosphate | cytoplasm | 2.7.7.64, 2.7.7.9 | (KAI7842572.1 and KAI7845109.1) or KAI7840151.1 | -
sucrose synthase | beta-D-fructofuranose + UDP-alpha-D-glucose => sucrose + UDP + H+ | cytoplasm | 2.4.1.13 | KAI7844549.1 | - Closed in the default model.

Genes: KAI7842572.1, KAI7845109.1, KAI7840151.1, KAI7835527.1, KAI7837397.1, KAI7841900.1, KAI7844144.1, KAI7844549.1